ecModel (Yeast-Species-GEMs, ec_Eremothecium_sinecaudum_GEM): Reactions with no subsystem (part 13 of 15)
Organism: Eremothecium sinecaudum
2982 reactions and 502 genes.

- 1-phosphatidyl-1D-myo-inositol 4,5-bisphosphate (1-16:1, 2-16:1) [cell envelope] → 1-phosphatidyl-1D-myo-inositol 4,5-bisphosphate (1-16:1, 2-16:1) [endoplasmic reticulum membrane]. 1-phosphatidyl-1D-myo-inositol 4,5-bisphosphate (1-16:1, 2-16:1) transport, cell envelope-ER membrane, no gene assigned.
- 1-phosphatidyl-1D-myo-inositol 4,5-bisphosphate (1-16:1, 2-16:1) [endoplasmic reticulum membrane] → 1-phosphatidyl-1D-myo-inositol 4,5-bisphosphate (1-16:1, 2-16:1) [cell envelope]. 1-phosphatidyl-1D-myo-inositol 4,5-bisphosphate (1-16:1, 2-16:1) transport, cell envelope-ER membrane (reversible), no gene assigned.
- 1-phosphatidyl-1D-myo-inositol 4,5-bisphosphate (1-16:1, 2-16:1) [cytoplasm] → 1-phosphatidyl-1D-myo-inositol 4,5-bisphosphate (1-16:1, 2-16:1) [nucleus]. 1-phosphatidyl-1D-myo-inositol 4,5-bisphosphate (1-16:1, 2-16:1) transport, nucleus-cytoplasm (reversible), no gene assigned.
- 1-phosphatidyl-1D-myo-inositol 4,5-bisphosphate (1-16:1, 2-16:1) [nucleus] → 1-phosphatidyl-1D-myo-inositol 4,5-bisphosphate (1-16:1, 2-16:1) [cytoplasm]. 1-phosphatidyl-1D-myo-inositol 4,5-bisphosphate (1-16:1, 2-16:1) transport, nucleus-cytoplasm, no gene assigned.
- 1-phosphatidyl-1D-myo-inositol 4,5-bisphosphate (1-18:0, 2-16:1) [cell envelope] → 1-phosphatidyl-1D-myo-inositol 4,5-bisphosphate (1-18:0, 2-16:1) [cytoplasm]. 1-phosphatidyl-1D-myo-inositol 4,5-bisphosphate (1-18:0, 2-16:1) transport, cell envelope-cytoplasm, no gene assigned.
- 1-phosphatidyl-1D-myo-inositol 4,5-bisphosphate (1-18:0, 2-16:1) [cytoplasm] → 1-phosphatidyl-1D-myo-inositol 4,5-bisphosphate (1-18:0, 2-16:1) [cell envelope]. 1-phosphatidyl-1D-myo-inositol 4,5-bisphosphate (1-18:0, 2-16:1) transport, cell envelope-cytoplasm (reversible), no gene assigned.
- 1-phosphatidyl-1D-myo-inositol 4,5-bisphosphate (1-18:0, 2-16:1) [cell envelope] → 1-phosphatidyl-1D-myo-inositol 4,5-bisphosphate (1-18:0, 2-16:1) [endoplasmic reticulum membrane]. 1-phosphatidyl-1D-myo-inositol 4,5-bisphosphate (1-18:0, 2-16:1) transport, cell envelope-ER membrane, no gene assigned.
- 1-phosphatidyl-1D-myo-inositol 4,5-bisphosphate (1-18:0, 2-16:1) [endoplasmic reticulum membrane] → 1-phosphatidyl-1D-myo-inositol 4,5-bisphosphate (1-18:0, 2-16:1) [cell envelope]. 1-phosphatidyl-1D-myo-inositol 4,5-bisphosphate (1-18:0, 2-16:1) transport, cell envelope-ER membrane (reversible), no gene assigned.
- 1-phosphatidyl-1D-myo-inositol 4,5-bisphosphate (1-18:0, 2-16:1) [cytoplasm] → 1-phosphatidyl-1D-myo-inositol 4,5-bisphosphate (1-18:0, 2-16:1) [nucleus]. 1-phosphatidyl-1D-myo-inositol 4,5-bisphosphate (1-18:0, 2-16:1) transport, nucleus-cytoplasm (reversible), no gene assigned.
- 1-phosphatidyl-1D-myo-inositol 4,5-bisphosphate (1-18:0, 2-16:1) [nucleus] → 1-phosphatidyl-1D-myo-inositol 4,5-bisphosphate (1-18:0, 2-16:1) [cytoplasm]. 1-phosphatidyl-1D-myo-inositol 4,5-bisphosphate (1-18:0, 2-16:1) transport, nucleus-cytoplasm, no gene assigned.
- 1-phosphatidyl-1D-myo-inositol 4,5-bisphosphate (1-18:1, 2-16:1) [cell envelope] → 1-phosphatidyl-1D-myo-inositol 4,5-bisphosphate (1-18:1, 2-16:1) [cytoplasm]. 1-phosphatidyl-1D-myo-inositol 4,5-bisphosphate (1-18:1, 2-16:1) transport, cell envelope-cytoplasm, no gene assigned.
- 1-phosphatidyl-1D-myo-inositol 4,5-bisphosphate (1-18:1, 2-16:1) [cytoplasm] → 1-phosphatidyl-1D-myo-inositol 4,5-bisphosphate (1-18:1, 2-16:1) [cell envelope]. 1-phosphatidyl-1D-myo-inositol 4,5-bisphosphate (1-18:1, 2-16:1) transport, cell envelope-cytoplasm (reversible), no gene assigned.
- 1-phosphatidyl-1D-myo-inositol 4,5-bisphosphate (1-18:1, 2-16:1) [cell envelope] → 1-phosphatidyl-1D-myo-inositol 4,5-bisphosphate (1-18:1, 2-16:1) [endoplasmic reticulum membrane]. 1-phosphatidyl-1D-myo-inositol 4,5-bisphosphate (1-18:1, 2-16:1) transport, cell envelope-ER membrane, no gene assigned.
- 1-phosphatidyl-1D-myo-inositol 4,5-bisphosphate (1-18:1, 2-16:1) [endoplasmic reticulum membrane] → 1-phosphatidyl-1D-myo-inositol 4,5-bisphosphate (1-18:1, 2-16:1) [cell envelope]. 1-phosphatidyl-1D-myo-inositol 4,5-bisphosphate (1-18:1, 2-16:1) transport, cell envelope-ER membrane (reversible), no gene assigned.
- 1-phosphatidyl-1D-myo-inositol 4,5-bisphosphate (1-18:1, 2-16:1) [cytoplasm] → 1-phosphatidyl-1D-myo-inositol 4,5-bisphosphate (1-18:1, 2-16:1) [nucleus]. 1-phosphatidyl-1D-myo-inositol 4,5-bisphosphate (1-18:1, 2-16:1) transport, nucleus-cytoplasm (reversible), no gene assigned.
- 1-phosphatidyl-1D-myo-inositol 4,5-bisphosphate (1-18:1, 2-16:1) [nucleus] → 1-phosphatidyl-1D-myo-inositol 4,5-bisphosphate (1-18:1, 2-16:1) [cytoplasm]. 1-phosphatidyl-1D-myo-inositol 4,5-bisphosphate (1-18:1, 2-16:1) transport, nucleus-cytoplasm, no gene assigned.
- 1-phosphatidyl-1D-myo-inositol 4,5-bisphosphate (1-16:0, 2-18:1) [cell envelope] → 1-phosphatidyl-1D-myo-inositol 4,5-bisphosphate (1-16:0, 2-18:1) [cytoplasm]. 1-phosphatidyl-1D-myo-inositol 4,5-bisphosphate (1-16:0, 2-18:1) transport, cell envelope-cytoplasm, no gene assigned.
- 1-phosphatidyl-1D-myo-inositol 4,5-bisphosphate (1-16:0, 2-18:1) [cytoplasm] → 1-phosphatidyl-1D-myo-inositol 4,5-bisphosphate (1-16:0, 2-18:1) [cell envelope]. 1-phosphatidyl-1D-myo-inositol 4,5-bisphosphate (1-16:0, 2-18:1) transport, cell envelope-cytoplasm (reversible), no gene assigned.
- 1-phosphatidyl-1D-myo-inositol 4,5-bisphosphate (1-16:0, 2-18:1) [cell envelope] → 1-phosphatidyl-1D-myo-inositol 4,5-bisphosphate (1-16:0, 2-18:1) [endoplasmic reticulum membrane]. 1-phosphatidyl-1D-myo-inositol 4,5-bisphosphate (1-16:0, 2-18:1) transport, cell envelope-ER membrane, no gene assigned.
- 1-phosphatidyl-1D-myo-inositol 4,5-bisphosphate (1-16:0, 2-18:1) [endoplasmic reticulum membrane] → 1-phosphatidyl-1D-myo-inositol 4,5-bisphosphate (1-16:0, 2-18:1) [cell envelope]. 1-phosphatidyl-1D-myo-inositol 4,5-bisphosphate (1-16:0, 2-18:1) transport, cell envelope-ER membrane (reversible), no gene assigned.
- 1-phosphatidyl-1D-myo-inositol 4,5-bisphosphate (1-16:0, 2-18:1) [cytoplasm] → 1-phosphatidyl-1D-myo-inositol 4,5-bisphosphate (1-16:0, 2-18:1) [nucleus]. 1-phosphatidyl-1D-myo-inositol 4,5-bisphosphate (1-16:0, 2-18:1) transport, nucleus-cytoplasm (reversible), no gene assigned.
- 1-phosphatidyl-1D-myo-inositol 4,5-bisphosphate (1-16:0, 2-18:1) [nucleus] → 1-phosphatidyl-1D-myo-inositol 4,5-bisphosphate (1-16:0, 2-18:1) [cytoplasm]. 1-phosphatidyl-1D-myo-inositol 4,5-bisphosphate (1-16:0, 2-18:1) transport, nucleus-cytoplasm, no gene assigned.
- 1-phosphatidyl-1D-myo-inositol 4,5-bisphosphate (1-16:1, 2-18:1) [cell envelope] → 1-phosphatidyl-1D-myo-inositol 4,5-bisphosphate (1-16:1, 2-18:1) [cytoplasm]. 1-phosphatidyl-1D-myo-inositol 4,5-bisphosphate (1-16:1, 2-18:1) transport, cell envelope-cytoplasm, no gene assigned.
- 1-phosphatidyl-1D-myo-inositol 4,5-bisphosphate (1-16:1, 2-18:1) [cytoplasm] → 1-phosphatidyl-1D-myo-inositol 4,5-bisphosphate (1-16:1, 2-18:1) [cell envelope]. 1-phosphatidyl-1D-myo-inositol 4,5-bisphosphate (1-16:1, 2-18:1) transport, cell envelope-cytoplasm (reversible), no gene assigned.
- 1-phosphatidyl-1D-myo-inositol 4,5-bisphosphate (1-16:1, 2-18:1) [cell envelope] → 1-phosphatidyl-1D-myo-inositol 4,5-bisphosphate (1-16:1, 2-18:1) [endoplasmic reticulum membrane]. 1-phosphatidyl-1D-myo-inositol 4,5-bisphosphate (1-16:1, 2-18:1) transport, cell envelope-ER membrane, no gene assigned.
- 1-phosphatidyl-1D-myo-inositol 4,5-bisphosphate (1-16:1, 2-18:1) [endoplasmic reticulum membrane] → 1-phosphatidyl-1D-myo-inositol 4,5-bisphosphate (1-16:1, 2-18:1) [cell envelope]. 1-phosphatidyl-1D-myo-inositol 4,5-bisphosphate (1-16:1, 2-18:1) transport, cell envelope-ER membrane (reversible), no gene assigned.
- 1-phosphatidyl-1D-myo-inositol 4,5-bisphosphate (1-16:1, 2-18:1) [cytoplasm] → 1-phosphatidyl-1D-myo-inositol 4,5-bisphosphate (1-16:1, 2-18:1) [nucleus]. 1-phosphatidyl-1D-myo-inositol 4,5-bisphosphate (1-16:1, 2-18:1) transport, nucleus-cytoplasm (reversible), no gene assigned.
- 1-phosphatidyl-1D-myo-inositol 4,5-bisphosphate (1-16:1, 2-18:1) [nucleus] → 1-phosphatidyl-1D-myo-inositol 4,5-bisphosphate (1-16:1, 2-18:1) [cytoplasm]. 1-phosphatidyl-1D-myo-inositol 4,5-bisphosphate (1-16:1, 2-18:1) transport, nucleus-cytoplasm, no gene assigned.
- 1-phosphatidyl-1D-myo-inositol 4,5-bisphosphate (1-18:0, 2-18:1) [cell envelope] → 1-phosphatidyl-1D-myo-inositol 4,5-bisphosphate (1-18:0, 2-18:1) [cytoplasm]. 1-phosphatidyl-1D-myo-inositol 4,5-bisphosphate (1-18:0, 2-18:1) transport, cell envelope-cytoplasm, no gene assigned.
- 1-phosphatidyl-1D-myo-inositol 4,5-bisphosphate (1-18:0, 2-18:1) [cytoplasm] → 1-phosphatidyl-1D-myo-inositol 4,5-bisphosphate (1-18:0, 2-18:1) [cell envelope]. 1-phosphatidyl-1D-myo-inositol 4,5-bisphosphate (1-18:0, 2-18:1) transport, cell envelope-cytoplasm (reversible), no gene assigned.
- 1-phosphatidyl-1D-myo-inositol 4,5-bisphosphate (1-18:0, 2-18:1) [cell envelope] → 1-phosphatidyl-1D-myo-inositol 4,5-bisphosphate (1-18:0, 2-18:1) [endoplasmic reticulum membrane]. 1-phosphatidyl-1D-myo-inositol 4,5-bisphosphate (1-18:0, 2-18:1) transport, cell envelope-ER membrane, no gene assigned.
- 1-phosphatidyl-1D-myo-inositol 4,5-bisphosphate (1-18:0, 2-18:1) [endoplasmic reticulum membrane] → 1-phosphatidyl-1D-myo-inositol 4,5-bisphosphate (1-18:0, 2-18:1) [cell envelope]. 1-phosphatidyl-1D-myo-inositol 4,5-bisphosphate (1-18:0, 2-18:1) transport, cell envelope-ER membrane (reversible), no gene assigned.
- 1-phosphatidyl-1D-myo-inositol 4,5-bisphosphate (1-18:0, 2-18:1) [cytoplasm] → 1-phosphatidyl-1D-myo-inositol 4,5-bisphosphate (1-18:0, 2-18:1) [nucleus]. 1-phosphatidyl-1D-myo-inositol 4,5-bisphosphate (1-18:0, 2-18:1) transport, nucleus-cytoplasm (reversible), no gene assigned.
- 1-phosphatidyl-1D-myo-inositol 4,5-bisphosphate (1-18:0, 2-18:1) [nucleus] → 1-phosphatidyl-1D-myo-inositol 4,5-bisphosphate (1-18:0, 2-18:1) [cytoplasm]. 1-phosphatidyl-1D-myo-inositol 4,5-bisphosphate (1-18:0, 2-18:1) transport, nucleus-cytoplasm, no gene assigned.
- 1-phosphatidyl-1D-myo-inositol 4,5-bisphosphate (1-18:1, 2-18:1) [cell envelope] → 1-phosphatidyl-1D-myo-inositol 4,5-bisphosphate (1-18:1, 2-18:1) [cytoplasm]. 1-phosphatidyl-1D-myo-inositol 4,5-bisphosphate (1-18:1, 2-18:1) transport, cell envelope-cytoplasm, no gene assigned.
- 1-phosphatidyl-1D-myo-inositol 4,5-bisphosphate (1-18:1, 2-18:1) [cytoplasm] → 1-phosphatidyl-1D-myo-inositol 4,5-bisphosphate (1-18:1, 2-18:1) [cell envelope]. 1-phosphatidyl-1D-myo-inositol 4,5-bisphosphate (1-18:1, 2-18:1) transport, cell envelope-cytoplasm (reversible), no gene assigned.
- 1-phosphatidyl-1D-myo-inositol 4,5-bisphosphate (1-18:1, 2-18:1) [cell envelope] → 1-phosphatidyl-1D-myo-inositol 4,5-bisphosphate (1-18:1, 2-18:1) [endoplasmic reticulum membrane]. 1-phosphatidyl-1D-myo-inositol 4,5-bisphosphate (1-18:1, 2-18:1) transport, cell envelope-ER membrane, no gene assigned.
- 1-phosphatidyl-1D-myo-inositol 4,5-bisphosphate (1-18:1, 2-18:1) [endoplasmic reticulum membrane] → 1-phosphatidyl-1D-myo-inositol 4,5-bisphosphate (1-18:1, 2-18:1) [cell envelope]. 1-phosphatidyl-1D-myo-inositol 4,5-bisphosphate (1-18:1, 2-18:1) transport, cell envelope-ER membrane (reversible), no gene assigned.
- 1-phosphatidyl-1D-myo-inositol 4,5-bisphosphate (1-18:1, 2-18:1) [cytoplasm] → 1-phosphatidyl-1D-myo-inositol 4,5-bisphosphate (1-18:1, 2-18:1) [nucleus]. 1-phosphatidyl-1D-myo-inositol 4,5-bisphosphate (1-18:1, 2-18:1) transport, nucleus-cytoplasm (reversible), no gene assigned.
- 1-phosphatidyl-1D-myo-inositol 4,5-bisphosphate (1-18:1, 2-18:1) [nucleus] → 1-phosphatidyl-1D-myo-inositol 4,5-bisphosphate (1-18:1, 2-18:1) [cytoplasm]. 1-phosphatidyl-1D-myo-inositol 4,5-bisphosphate (1-18:1, 2-18:1) transport, nucleus-cytoplasm, no gene assigned.
- 1-phosphatidyl-1D-myo-inositol 4-phosphate (1-16:0, 2-16:1) [cell envelope] → 1-phosphatidyl-1D-myo-inositol 4-phosphate (1-16:0, 2-16:1) [cytoplasm]. 1-phosphatidyl-1D-myo-inositol 4-phosphate (1-16:0, 2-16:1) transport, cell envelope-cytoplasm, no gene assigned.
- 1-phosphatidyl-1D-myo-inositol 4-phosphate (1-16:0, 2-16:1) [cytoplasm] → 1-phosphatidyl-1D-myo-inositol 4-phosphate (1-16:0, 2-16:1) [cell envelope]. 1-phosphatidyl-1D-myo-inositol 4-phosphate (1-16:0, 2-16:1) transport, cell envelope-cytoplasm (reversible), no gene assigned.
- 1-phosphatidyl-1D-myo-inositol 4-phosphate (1-16:0, 2-16:1) [cell envelope] → 1-phosphatidyl-1D-myo-inositol 4-phosphate (1-16:0, 2-16:1) [endoplasmic reticulum membrane]. 1-phosphatidyl-1D-myo-inositol 4-phosphate (1-16:0, 2-16:1) transport, cell envelope-ER membrane, no gene assigned.
- 1-phosphatidyl-1D-myo-inositol 4-phosphate (1-16:0, 2-16:1) [endoplasmic reticulum membrane] → 1-phosphatidyl-1D-myo-inositol 4-phosphate (1-16:0, 2-16:1) [cell envelope]. 1-phosphatidyl-1D-myo-inositol 4-phosphate (1-16:0, 2-16:1) transport, cell envelope-ER membrane (reversible), no gene assigned.
- 1-phosphatidyl-1D-myo-inositol 4-phosphate (1-16:1, 2-16:1) [cell envelope] → 1-phosphatidyl-1D-myo-inositol 4-phosphate (1-16:1, 2-16:1) [cytoplasm]. 1-phosphatidyl-1D-myo-inositol 4-phosphate (1-16:1, 2-16:1) transport, cell envelope-cytoplasm, no gene assigned.
- 1-phosphatidyl-1D-myo-inositol 4-phosphate (1-16:1, 2-16:1) [cytoplasm] → 1-phosphatidyl-1D-myo-inositol 4-phosphate (1-16:1, 2-16:1) [cell envelope]. 1-phosphatidyl-1D-myo-inositol 4-phosphate (1-16:1, 2-16:1) transport, cell envelope-cytoplasm (reversible), no gene assigned.
- 1-phosphatidyl-1D-myo-inositol 4-phosphate (1-16:1, 2-16:1) [cell envelope] → 1-phosphatidyl-1D-myo-inositol 4-phosphate (1-16:1, 2-16:1) [endoplasmic reticulum membrane]. 1-phosphatidyl-1D-myo-inositol 4-phosphate (1-16:1, 2-16:1) transport, cell envelope-ER membrane, no gene assigned.
- 1-phosphatidyl-1D-myo-inositol 4-phosphate (1-16:1, 2-16:1) [endoplasmic reticulum membrane] → 1-phosphatidyl-1D-myo-inositol 4-phosphate (1-16:1, 2-16:1) [cell envelope]. 1-phosphatidyl-1D-myo-inositol 4-phosphate (1-16:1, 2-16:1) transport, cell envelope-ER membrane (reversible), no gene assigned.
- 1-phosphatidyl-1D-myo-inositol 4-phosphate (1-18:0, 2-16:1) [cell envelope] → 1-phosphatidyl-1D-myo-inositol 4-phosphate (1-18:0, 2-16:1) [cytoplasm]. 1-phosphatidyl-1D-myo-inositol 4-phosphate (1-18:0, 2-16:1) transport, cell envelope-cytoplasm, no gene assigned.
- 1-phosphatidyl-1D-myo-inositol 4-phosphate (1-18:0, 2-16:1) [cytoplasm] → 1-phosphatidyl-1D-myo-inositol 4-phosphate (1-18:0, 2-16:1) [cell envelope]. 1-phosphatidyl-1D-myo-inositol 4-phosphate (1-18:0, 2-16:1) transport, cell envelope-cytoplasm (reversible), no gene assigned.
- 1-phosphatidyl-1D-myo-inositol 4-phosphate (1-18:0, 2-16:1) [cell envelope] → 1-phosphatidyl-1D-myo-inositol 4-phosphate (1-18:0, 2-16:1) [endoplasmic reticulum membrane]. 1-phosphatidyl-1D-myo-inositol 4-phosphate (1-18:0, 2-16:1) transport, cell envelope-ER membrane, no gene assigned.
- 1-phosphatidyl-1D-myo-inositol 4-phosphate (1-18:0, 2-16:1) [endoplasmic reticulum membrane] → 1-phosphatidyl-1D-myo-inositol 4-phosphate (1-18:0, 2-16:1) [cell envelope]. 1-phosphatidyl-1D-myo-inositol 4-phosphate (1-18:0, 2-16:1) transport, cell envelope-ER membrane (reversible), no gene assigned.
- 1-phosphatidyl-1D-myo-inositol 4-phosphate (1-18:1, 2-16:1) [cell envelope] → 1-phosphatidyl-1D-myo-inositol 4-phosphate (1-18:1, 2-16:1) [cytoplasm]. 1-phosphatidyl-1D-myo-inositol 4-phosphate (1-18:1, 2-16:1) transport, cell envelope-cytoplasm, no gene assigned.
- 1-phosphatidyl-1D-myo-inositol 4-phosphate (1-18:1, 2-16:1) [cytoplasm] → 1-phosphatidyl-1D-myo-inositol 4-phosphate (1-18:1, 2-16:1) [cell envelope]. 1-phosphatidyl-1D-myo-inositol 4-phosphate (1-18:1, 2-16:1) transport, cell envelope-cytoplasm (reversible), no gene assigned.
- 1-phosphatidyl-1D-myo-inositol 4-phosphate (1-18:1, 2-16:1) [cell envelope] → 1-phosphatidyl-1D-myo-inositol 4-phosphate (1-18:1, 2-16:1) [endoplasmic reticulum membrane]. 1-phosphatidyl-1D-myo-inositol 4-phosphate (1-18:1, 2-16:1) transport, cell envelope-ER membrane, no gene assigned.
- 1-phosphatidyl-1D-myo-inositol 4-phosphate (1-18:1, 2-16:1) [endoplasmic reticulum membrane] → 1-phosphatidyl-1D-myo-inositol 4-phosphate (1-18:1, 2-16:1) [cell envelope]. 1-phosphatidyl-1D-myo-inositol 4-phosphate (1-18:1, 2-16:1) transport, cell envelope-ER membrane (reversible), no gene assigned.
- 1-phosphatidyl-1D-myo-inositol 4-phosphate (1-16:0, 2-18:1) [cell envelope] → 1-phosphatidyl-1D-myo-inositol 4-phosphate (1-16:0, 2-18:1) [cytoplasm]. 1-phosphatidyl-1D-myo-inositol 4-phosphate (1-16:0, 2-18:1) transport, cell envelope-cytoplasm, no gene assigned.
- 1-phosphatidyl-1D-myo-inositol 4-phosphate (1-16:0, 2-18:1) [cytoplasm] → 1-phosphatidyl-1D-myo-inositol 4-phosphate (1-16:0, 2-18:1) [cell envelope]. 1-phosphatidyl-1D-myo-inositol 4-phosphate (1-16:0, 2-18:1) transport, cell envelope-cytoplasm (reversible), no gene assigned.
- 1-phosphatidyl-1D-myo-inositol 4-phosphate (1-16:0, 2-18:1) [cell envelope] → 1-phosphatidyl-1D-myo-inositol 4-phosphate (1-16:0, 2-18:1) [endoplasmic reticulum membrane]. 1-phosphatidyl-1D-myo-inositol 4-phosphate (1-16:0, 2-18:1) transport, cell envelope-ER membrane, no gene assigned.
- 1-phosphatidyl-1D-myo-inositol 4-phosphate (1-16:0, 2-18:1) [endoplasmic reticulum membrane] → 1-phosphatidyl-1D-myo-inositol 4-phosphate (1-16:0, 2-18:1) [cell envelope]. 1-phosphatidyl-1D-myo-inositol 4-phosphate (1-16:0, 2-18:1) transport, cell envelope-ER membrane (reversible), no gene assigned.
- 1-phosphatidyl-1D-myo-inositol 4-phosphate (1-16:1, 2-18:1) [cell envelope] → 1-phosphatidyl-1D-myo-inositol 4-phosphate (1-16:1, 2-18:1) [cytoplasm]. 1-phosphatidyl-1D-myo-inositol 4-phosphate (1-16:1, 2-18:1) transport, cell envelope-cytoplasm, no gene assigned.
- 1-phosphatidyl-1D-myo-inositol 4-phosphate (1-16:1, 2-18:1) [cytoplasm] → 1-phosphatidyl-1D-myo-inositol 4-phosphate (1-16:1, 2-18:1) [cell envelope]. 1-phosphatidyl-1D-myo-inositol 4-phosphate (1-16:1, 2-18:1) transport, cell envelope-cytoplasm (reversible), no gene assigned.
- 1-phosphatidyl-1D-myo-inositol 4-phosphate (1-16:1, 2-18:1) [cell envelope] → 1-phosphatidyl-1D-myo-inositol 4-phosphate (1-16:1, 2-18:1) [endoplasmic reticulum membrane]. 1-phosphatidyl-1D-myo-inositol 4-phosphate (1-16:1, 2-18:1) transport, cell envelope-ER membrane, no gene assigned.
- 1-phosphatidyl-1D-myo-inositol 4-phosphate (1-16:1, 2-18:1) [endoplasmic reticulum membrane] → 1-phosphatidyl-1D-myo-inositol 4-phosphate (1-16:1, 2-18:1) [cell envelope]. 1-phosphatidyl-1D-myo-inositol 4-phosphate (1-16:1, 2-18:1) transport, cell envelope-ER membrane (reversible), no gene assigned.
- 1-phosphatidyl-1D-myo-inositol 4-phosphate (1-18:0, 2-18:1) [cell envelope] → 1-phosphatidyl-1D-myo-inositol 4-phosphate (1-18:0, 2-18:1) [cytoplasm]. 1-phosphatidyl-1D-myo-inositol 4-phosphate (1-18:0, 2-18:1) transport, cell envelope-cytoplasm, no gene assigned.
- 1-phosphatidyl-1D-myo-inositol 4-phosphate (1-18:0, 2-18:1) [cytoplasm] → 1-phosphatidyl-1D-myo-inositol 4-phosphate (1-18:0, 2-18:1) [cell envelope]. 1-phosphatidyl-1D-myo-inositol 4-phosphate (1-18:0, 2-18:1) transport, cell envelope-cytoplasm (reversible), no gene assigned.
- 1-phosphatidyl-1D-myo-inositol 4-phosphate (1-18:0, 2-18:1) [cell envelope] → 1-phosphatidyl-1D-myo-inositol 4-phosphate (1-18:0, 2-18:1) [endoplasmic reticulum membrane]. 1-phosphatidyl-1D-myo-inositol 4-phosphate (1-18:0, 2-18:1) transport, cell envelope-ER membrane, no gene assigned.
- 1-phosphatidyl-1D-myo-inositol 4-phosphate (1-18:0, 2-18:1) [endoplasmic reticulum membrane] → 1-phosphatidyl-1D-myo-inositol 4-phosphate (1-18:0, 2-18:1) [cell envelope]. 1-phosphatidyl-1D-myo-inositol 4-phosphate (1-18:0, 2-18:1) transport, cell envelope-ER membrane (reversible), no gene assigned.
- 1-phosphatidyl-1D-myo-inositol 4-phosphate (1-18:1, 2-18:1) [cell envelope] → 1-phosphatidyl-1D-myo-inositol 4-phosphate (1-18:1, 2-18:1) [cytoplasm]. 1-phosphatidyl-1D-myo-inositol 4-phosphate (1-18:1, 2-18:1) transport, cell envelope-cytoplasm, no gene assigned.
- 1-phosphatidyl-1D-myo-inositol 4-phosphate (1-18:1, 2-18:1) [cytoplasm] → 1-phosphatidyl-1D-myo-inositol 4-phosphate (1-18:1, 2-18:1) [cell envelope]. 1-phosphatidyl-1D-myo-inositol 4-phosphate (1-18:1, 2-18:1) transport, cell envelope-cytoplasm (reversible), no gene assigned.
- 1-phosphatidyl-1D-myo-inositol 4-phosphate (1-18:1, 2-18:1) [cell envelope] → 1-phosphatidyl-1D-myo-inositol 4-phosphate (1-18:1, 2-18:1) [endoplasmic reticulum membrane]. 1-phosphatidyl-1D-myo-inositol 4-phosphate (1-18:1, 2-18:1) transport, cell envelope-ER membrane, no gene assigned.
- 1-phosphatidyl-1D-myo-inositol 4-phosphate (1-18:1, 2-18:1) [endoplasmic reticulum membrane] → 1-phosphatidyl-1D-myo-inositol 4-phosphate (1-18:1, 2-18:1) [cell envelope]. 1-phosphatidyl-1D-myo-inositol 4-phosphate (1-18:1, 2-18:1) transport, cell envelope-ER membrane (reversible), no gene assigned.
- 1-phosphatidyl-1D-myo-inositol 3,5-bisphosphate (1-16:0, 2-16:1) [vacuolar membrane] → 1-phosphatidyl-1D-myo-inositol 3,5-bisphosphate (1-16:0, 2-16:1) [cytoplasm]. 1-phosphatidyl-1D-myo-inositol 3,5-bisphosphate (1-16:0, 2-16:1) transport, vacuolar membrane-cytoplasm, no gene assigned.
- 1-phosphatidyl-1D-myo-inositol 3,5-bisphosphate (1-16:0, 2-16:1) [cytoplasm] → 1-phosphatidyl-1D-myo-inositol 3,5-bisphosphate (1-16:0, 2-16:1) [vacuolar membrane]. 1-phosphatidyl-1D-myo-inositol 3,5-bisphosphate (1-16:0, 2-16:1) transport, vacuolar membrane-cytoplasm (reversible), no gene assigned.
- 1-phosphatidyl-1D-myo-inositol 3,5-bisphosphate (1-16:0, 2-16:1) [vacuolar membrane] → 1-phosphatidyl-1D-myo-inositol 3,5-bisphosphate (1-16:0, 2-16:1) [cell envelope]. 1-phosphatidyl-1D-myo-inositol 3,5-bisphosphate (1-16:0, 2-16:1) transport, vacuolar membrane-cell envelope, no gene assigned.
- 1-phosphatidyl-1D-myo-inositol 3,5-bisphosphate (1-16:0, 2-16:1) [cell envelope] → 1-phosphatidyl-1D-myo-inositol 3,5-bisphosphate (1-16:0, 2-16:1) [vacuolar membrane]. 1-phosphatidyl-1D-myo-inositol 3,5-bisphosphate (1-16:0, 2-16:1) transport, vacuolar membrane-cell envelope (reversible), no gene assigned.
- 1-phosphatidyl-1D-myo-inositol 3,5-bisphosphate (1-16:1, 2-16:1) [vacuolar membrane] → 1-phosphatidyl-1D-myo-inositol 3,5-bisphosphate (1-16:1, 2-16:1) [cytoplasm]. 1-phosphatidyl-1D-myo-inositol 3,5-bisphosphate (1-16:1, 2-16:1) transport, vacuolar membrane-cytoplasm, no gene assigned.
- 1-phosphatidyl-1D-myo-inositol 3,5-bisphosphate (1-16:1, 2-16:1) [cytoplasm] → 1-phosphatidyl-1D-myo-inositol 3,5-bisphosphate (1-16:1, 2-16:1) [vacuolar membrane]. 1-phosphatidyl-1D-myo-inositol 3,5-bisphosphate (1-16:1, 2-16:1) transport, vacuolar membrane-cytoplasm (reversible), no gene assigned.
- 1-phosphatidyl-1D-myo-inositol 3,5-bisphosphate (1-16:1, 2-16:1) [vacuolar membrane] → 1-phosphatidyl-1D-myo-inositol 3,5-bisphosphate (1-16:1, 2-16:1) [cell envelope]. 1-phosphatidyl-1D-myo-inositol 3,5-bisphosphate (1-16:1, 2-16:1) transport, vacuolar membrane-cell envelope, no gene assigned.
- 1-phosphatidyl-1D-myo-inositol 3,5-bisphosphate (1-16:1, 2-16:1) [cell envelope] → 1-phosphatidyl-1D-myo-inositol 3,5-bisphosphate (1-16:1, 2-16:1) [vacuolar membrane]. 1-phosphatidyl-1D-myo-inositol 3,5-bisphosphate (1-16:1, 2-16:1) transport, vacuolar membrane-cell envelope (reversible), no gene assigned.
- 1-phosphatidyl-1D-myo-inositol 3,5-bisphosphate (1-18:0, 2-16:1) [vacuolar membrane] → 1-phosphatidyl-1D-myo-inositol 3,5-bisphosphate (1-18:0, 2-16:1) [cytoplasm]. 1-phosphatidyl-1D-myo-inositol 3,5-bisphosphate (1-18:0, 2-16:1) transport, vacuolar membrane-cytoplasm, no gene assigned.
- 1-phosphatidyl-1D-myo-inositol 3,5-bisphosphate (1-18:0, 2-16:1) [cytoplasm] → 1-phosphatidyl-1D-myo-inositol 3,5-bisphosphate (1-18:0, 2-16:1) [vacuolar membrane]. 1-phosphatidyl-1D-myo-inositol 3,5-bisphosphate (1-18:0, 2-16:1) transport, vacuolar membrane-cytoplasm (reversible), no gene assigned.
- 1-phosphatidyl-1D-myo-inositol 3,5-bisphosphate (1-18:0, 2-16:1) [vacuolar membrane] → 1-phosphatidyl-1D-myo-inositol 3,5-bisphosphate (1-18:0, 2-16:1) [cell envelope]. 1-phosphatidyl-1D-myo-inositol 3,5-bisphosphate (1-18:0, 2-16:1) transport, vacuolar membrane-cell envelope, no gene assigned.
- 1-phosphatidyl-1D-myo-inositol 3,5-bisphosphate (1-18:0, 2-16:1) [cell envelope] → 1-phosphatidyl-1D-myo-inositol 3,5-bisphosphate (1-18:0, 2-16:1) [vacuolar membrane]. 1-phosphatidyl-1D-myo-inositol 3,5-bisphosphate (1-18:0, 2-16:1) transport, vacuolar membrane-cell envelope (reversible), no gene assigned.
- 1-phosphatidyl-1D-myo-inositol 3,5-bisphosphate (1-18:1, 2-16:1) [vacuolar membrane] → 1-phosphatidyl-1D-myo-inositol 3,5-bisphosphate (1-18:1, 2-16:1) [cytoplasm]. 1-phosphatidyl-1D-myo-inositol 3,5-bisphosphate (1-18:1, 2-16:1) transport, vacuolar membrane-cytoplasm, no gene assigned.
- 1-phosphatidyl-1D-myo-inositol 3,5-bisphosphate (1-18:1, 2-16:1) [cytoplasm] → 1-phosphatidyl-1D-myo-inositol 3,5-bisphosphate (1-18:1, 2-16:1) [vacuolar membrane]. 1-phosphatidyl-1D-myo-inositol 3,5-bisphosphate (1-18:1, 2-16:1) transport, vacuolar membrane-cytoplasm (reversible), no gene assigned.
- 1-phosphatidyl-1D-myo-inositol 3,5-bisphosphate (1-18:1, 2-16:1) [vacuolar membrane] → 1-phosphatidyl-1D-myo-inositol 3,5-bisphosphate (1-18:1, 2-16:1) [cell envelope]. 1-phosphatidyl-1D-myo-inositol 3,5-bisphosphate (1-18:1, 2-16:1) transport, vacuolar membrane-cell envelope, no gene assigned.
- 1-phosphatidyl-1D-myo-inositol 3,5-bisphosphate (1-18:1, 2-16:1) [cell envelope] → 1-phosphatidyl-1D-myo-inositol 3,5-bisphosphate (1-18:1, 2-16:1) [vacuolar membrane]. 1-phosphatidyl-1D-myo-inositol 3,5-bisphosphate (1-18:1, 2-16:1) transport, vacuolar membrane-cell envelope (reversible), no gene assigned.
- 1-phosphatidyl-1D-myo-inositol 3,5-bisphosphate (1-16:0, 2-18:1) [vacuolar membrane] → 1-phosphatidyl-1D-myo-inositol 3,5-bisphosphate (1-16:0, 2-18:1) [cytoplasm]. 1-phosphatidyl-1D-myo-inositol 3,5-bisphosphate (1-16:0, 2-18:1) transport, vacuolar membrane-cytoplasm, no gene assigned.
- 1-phosphatidyl-1D-myo-inositol 3,5-bisphosphate (1-16:0, 2-18:1) [cytoplasm] → 1-phosphatidyl-1D-myo-inositol 3,5-bisphosphate (1-16:0, 2-18:1) [vacuolar membrane]. 1-phosphatidyl-1D-myo-inositol 3,5-bisphosphate (1-16:0, 2-18:1) transport, vacuolar membrane-cytoplasm (reversible), no gene assigned.
- 1-phosphatidyl-1D-myo-inositol 3,5-bisphosphate (1-16:0, 2-18:1) [vacuolar membrane] → 1-phosphatidyl-1D-myo-inositol 3,5-bisphosphate (1-16:0, 2-18:1) [cell envelope]. 1-phosphatidyl-1D-myo-inositol 3,5-bisphosphate (1-16:0, 2-18:1) transport, vacuolar membrane-cell envelope, no gene assigned.
- 1-phosphatidyl-1D-myo-inositol 3,5-bisphosphate (1-16:0, 2-18:1) [cell envelope] → 1-phosphatidyl-1D-myo-inositol 3,5-bisphosphate (1-16:0, 2-18:1) [vacuolar membrane]. 1-phosphatidyl-1D-myo-inositol 3,5-bisphosphate (1-16:0, 2-18:1) transport, vacuolar membrane-cell envelope (reversible), no gene assigned.
- 1-phosphatidyl-1D-myo-inositol 3,5-bisphosphate (1-16:1, 2-18:1) [vacuolar membrane] → 1-phosphatidyl-1D-myo-inositol 3,5-bisphosphate (1-16:1, 2-18:1) [cytoplasm]. 1-phosphatidyl-1D-myo-inositol 3,5-bisphosphate (1-16:1, 2-18:1) transport, vacuolar membrane-cytoplasm, no gene assigned.
- 1-phosphatidyl-1D-myo-inositol 3,5-bisphosphate (1-16:1, 2-18:1) [cytoplasm] → 1-phosphatidyl-1D-myo-inositol 3,5-bisphosphate (1-16:1, 2-18:1) [vacuolar membrane]. 1-phosphatidyl-1D-myo-inositol 3,5-bisphosphate (1-16:1, 2-18:1) transport, vacuolar membrane-cytoplasm (reversible), no gene assigned.
- 1-phosphatidyl-1D-myo-inositol 3,5-bisphosphate (1-16:1, 2-18:1) [vacuolar membrane] → 1-phosphatidyl-1D-myo-inositol 3,5-bisphosphate (1-16:1, 2-18:1) [cell envelope]. 1-phosphatidyl-1D-myo-inositol 3,5-bisphosphate (1-16:1, 2-18:1) transport, vacuolar membrane-cell envelope, no gene assigned.
- 1-phosphatidyl-1D-myo-inositol 3,5-bisphosphate (1-16:1, 2-18:1) [cell envelope] → 1-phosphatidyl-1D-myo-inositol 3,5-bisphosphate (1-16:1, 2-18:1) [vacuolar membrane]. 1-phosphatidyl-1D-myo-inositol 3,5-bisphosphate (1-16:1, 2-18:1) transport, vacuolar membrane-cell envelope (reversible), no gene assigned.
- 1-phosphatidyl-1D-myo-inositol 3,5-bisphosphate (1-18:0, 2-18:1) [vacuolar membrane] → 1-phosphatidyl-1D-myo-inositol 3,5-bisphosphate (1-18:0, 2-18:1) [cytoplasm]. 1-phosphatidyl-1D-myo-inositol 3,5-bisphosphate (1-18:0, 2-18:1) transport, vacuolar membrane-cytoplasm, no gene assigned.
- 1-phosphatidyl-1D-myo-inositol 3,5-bisphosphate (1-18:0, 2-18:1) [cytoplasm] → 1-phosphatidyl-1D-myo-inositol 3,5-bisphosphate (1-18:0, 2-18:1) [vacuolar membrane]. 1-phosphatidyl-1D-myo-inositol 3,5-bisphosphate (1-18:0, 2-18:1) transport, vacuolar membrane-cytoplasm (reversible), no gene assigned.
- 1-phosphatidyl-1D-myo-inositol 3,5-bisphosphate (1-18:0, 2-18:1) [vacuolar membrane] → 1-phosphatidyl-1D-myo-inositol 3,5-bisphosphate (1-18:0, 2-18:1) [cell envelope]. 1-phosphatidyl-1D-myo-inositol 3,5-bisphosphate (1-18:0, 2-18:1) transport, vacuolar membrane-cell envelope, no gene assigned.
- 1-phosphatidyl-1D-myo-inositol 3,5-bisphosphate (1-18:0, 2-18:1) [cell envelope] → 1-phosphatidyl-1D-myo-inositol 3,5-bisphosphate (1-18:0, 2-18:1) [vacuolar membrane]. 1-phosphatidyl-1D-myo-inositol 3,5-bisphosphate (1-18:0, 2-18:1) transport, vacuolar membrane-cell envelope (reversible), no gene assigned.
- 1-phosphatidyl-1D-myo-inositol 3,5-bisphosphate (1-18:1, 2-18:1) [vacuolar membrane] → 1-phosphatidyl-1D-myo-inositol 3,5-bisphosphate (1-18:1, 2-18:1) [cytoplasm]. 1-phosphatidyl-1D-myo-inositol 3,5-bisphosphate (1-18:1, 2-18:1) transport, vacuolar membrane-cytoplasm, no gene assigned.
- 1-phosphatidyl-1D-myo-inositol 3,5-bisphosphate (1-18:1, 2-18:1) [cytoplasm] → 1-phosphatidyl-1D-myo-inositol 3,5-bisphosphate (1-18:1, 2-18:1) [vacuolar membrane]. 1-phosphatidyl-1D-myo-inositol 3,5-bisphosphate (1-18:1, 2-18:1) transport, vacuolar membrane-cytoplasm (reversible), no gene assigned.
- 1-phosphatidyl-1D-myo-inositol 3,5-bisphosphate (1-18:1, 2-18:1) [vacuolar membrane] → 1-phosphatidyl-1D-myo-inositol 3,5-bisphosphate (1-18:1, 2-18:1) [cell envelope]. 1-phosphatidyl-1D-myo-inositol 3,5-bisphosphate (1-18:1, 2-18:1) transport, vacuolar membrane-cell envelope, no gene assigned.
- 1-phosphatidyl-1D-myo-inositol 3,5-bisphosphate (1-18:1, 2-18:1) [cell envelope] → 1-phosphatidyl-1D-myo-inositol 3,5-bisphosphate (1-18:1, 2-18:1) [vacuolar membrane]. 1-phosphatidyl-1D-myo-inositol 3,5-bisphosphate (1-18:1, 2-18:1) transport, vacuolar membrane-cell envelope (reversible), no gene assigned.
- triglyceride (1-16:0, 2-16:1, 3-16:0) [endoplasmic reticulum membrane] → triglyceride (1-16:0, 2-16:1, 3-16:0) [lipid particle]. TAG (1-16:0, 2-16:1, 3-16:0) transport, ER membrane-lipid particle, no gene assigned.
- triglyceride (1-16:0, 2-16:1, 3-16:0) [lipid particle] → triglyceride (1-16:0, 2-16:1, 3-16:0) [endoplasmic reticulum membrane]. TAG (1-16:0, 2-16:1, 3-16:0) transport, ER membrane-lipid particle (reversible), no gene assigned.
- triglyceride (1-16:0, 2-16:1, 3-16:1) [endoplasmic reticulum membrane] → triglyceride (1-16:0, 2-16:1, 3-16:1) [lipid particle]. TAG (1-16:0, 2-16:1, 3-16:1) transport, ER membrane-lipid particle, no gene assigned.
- triglyceride (1-16:0, 2-16:1, 3-16:1) [lipid particle] → triglyceride (1-16:0, 2-16:1, 3-16:1) [endoplasmic reticulum membrane]. TAG (1-16:0, 2-16:1, 3-16:1) transport, ER membrane-lipid particle (reversible), no gene assigned.
- triglyceride (1-16:0, 2-16:1, 3-18:0) [endoplasmic reticulum membrane] → triglyceride (1-16:0, 2-16:1, 3-18:0) [lipid particle]. TAG (1-16:0, 2-16:1, 3-18:0) transport, ER membrane-lipid particle, no gene assigned.
- triglyceride (1-16:0, 2-16:1, 3-18:0) [lipid particle] → triglyceride (1-16:0, 2-16:1, 3-18:0) [endoplasmic reticulum membrane]. TAG (1-16:0, 2-16:1, 3-18:0) transport, ER membrane-lipid particle (reversible), no gene assigned.
- triglyceride (1-16:0, 2-16:1, 3-18:1) [endoplasmic reticulum membrane] → triglyceride (1-16:0, 2-16:1, 3-18:1) [lipid particle]. TAG (1-16:0, 2-16:1, 3-18:1) transport, ER membrane-lipid particle, no gene assigned.
- triglyceride (1-16:0, 2-16:1, 3-18:1) [lipid particle] → triglyceride (1-16:0, 2-16:1, 3-18:1) [endoplasmic reticulum membrane]. TAG (1-16:0, 2-16:1, 3-18:1) transport, ER membrane-lipid particle (reversible), no gene assigned.
- triglyceride (1-16:1, 2-16:1, 3-16:0) [endoplasmic reticulum membrane] → triglyceride (1-16:1, 2-16:1, 3-16:0) [lipid particle]. TAG (1-16:1, 2-16:1, 3-16:0) transport, ER membrane-lipid particle, no gene assigned.
- triglyceride (1-16:1, 2-16:1, 3-16:0) [lipid particle] → triglyceride (1-16:1, 2-16:1, 3-16:0) [endoplasmic reticulum membrane]. TAG (1-16:1, 2-16:1, 3-16:0) transport, ER membrane-lipid particle (reversible), no gene assigned.
- triglyceride (1-16:1, 2-16:1, 3-16:1) [endoplasmic reticulum membrane] → triglyceride (1-16:1, 2-16:1, 3-16:1) [lipid particle]. TAG (1-16:1, 2-16:1, 3-16:1) transport, ER membrane-lipid particle, no gene assigned.
- triglyceride (1-16:1, 2-16:1, 3-16:1) [lipid particle] → triglyceride (1-16:1, 2-16:1, 3-16:1) [endoplasmic reticulum membrane]. TAG (1-16:1, 2-16:1, 3-16:1) transport, ER membrane-lipid particle (reversible), no gene assigned.
- triglyceride (1-16:1, 2-16:1, 3-18:0) [endoplasmic reticulum membrane] → triglyceride (1-16:1, 2-16:1, 3-18:0) [lipid particle]. TAG (1-16:1, 2-16:1, 3-18:0) transport, ER membrane-lipid particle, no gene assigned.
- triglyceride (1-16:1, 2-16:1, 3-18:0) [lipid particle] → triglyceride (1-16:1, 2-16:1, 3-18:0) [endoplasmic reticulum membrane]. TAG (1-16:1, 2-16:1, 3-18:0) transport, ER membrane-lipid particle (reversible), no gene assigned.
- triglyceride (1-16:1, 2-16:1, 3-18:1) [endoplasmic reticulum membrane] → triglyceride (1-16:1, 2-16:1, 3-18:1) [lipid particle]. TAG (1-16:1, 2-16:1, 3-18:1) transport, ER membrane-lipid particle, no gene assigned.
- triglyceride (1-16:1, 2-16:1, 3-18:1) [lipid particle] → triglyceride (1-16:1, 2-16:1, 3-18:1) [endoplasmic reticulum membrane]. TAG (1-16:1, 2-16:1, 3-18:1) transport, ER membrane-lipid particle (reversible), no gene assigned.
- triglyceride (1-18:0, 2-16:1, 3-16:0) [endoplasmic reticulum membrane] → triglyceride (1-18:0, 2-16:1, 3-16:0) [lipid particle]. TAG (1-18:0, 2-16:1, 3-16:0) transport, ER membrane-lipid particle, no gene assigned.
- triglyceride (1-18:0, 2-16:1, 3-16:0) [lipid particle] → triglyceride (1-18:0, 2-16:1, 3-16:0) [endoplasmic reticulum membrane]. TAG (1-18:0, 2-16:1, 3-16:0) transport, ER membrane-lipid particle (reversible), no gene assigned.
- triglyceride (1-18:0, 2-16:1, 3-16:1) [endoplasmic reticulum membrane] → triglyceride (1-18:0, 2-16:1, 3-16:1) [lipid particle]. TAG (1-18:0, 2-16:1, 3-16:1) transport, ER membrane-lipid particle, no gene assigned.
- triglyceride (1-18:0, 2-16:1, 3-16:1) [lipid particle] → triglyceride (1-18:0, 2-16:1, 3-16:1) [endoplasmic reticulum membrane]. TAG (1-18:0, 2-16:1, 3-16:1) transport, ER membrane-lipid particle (reversible), no gene assigned.
- triglyceride (1-18:0, 2-16:1, 3-18:0) [endoplasmic reticulum membrane] → triglyceride (1-18:0, 2-16:1, 3-18:0) [lipid particle]. TAG (1-18:0, 2-16:1, 3-18:0) transport, ER membrane-lipid particle, no gene assigned.
- triglyceride (1-18:0, 2-16:1, 3-18:0) [lipid particle] → triglyceride (1-18:0, 2-16:1, 3-18:0) [endoplasmic reticulum membrane]. TAG (1-18:0, 2-16:1, 3-18:0) transport, ER membrane-lipid particle (reversible), no gene assigned.
- triglyceride (1-18:0, 2-16:1, 3-18:1) [endoplasmic reticulum membrane] → triglyceride (1-18:0, 2-16:1, 3-18:1) [lipid particle]. TAG (1-18:0, 2-16:1, 3-18:1) transport, ER membrane-lipid particle, no gene assigned.
- triglyceride (1-18:0, 2-16:1, 3-18:1) [lipid particle] → triglyceride (1-18:0, 2-16:1, 3-18:1) [endoplasmic reticulum membrane]. TAG (1-18:0, 2-16:1, 3-18:1) transport, ER membrane-lipid particle (reversible), no gene assigned.
- triglyceride (1-18:1, 2-16:1, 3-16:0) [endoplasmic reticulum membrane] → triglyceride (1-18:1, 2-16:1, 3-16:0) [lipid particle]. TAG (1-18:1, 2-16:1, 3-16:0) transport, ER membrane-lipid particle, no gene assigned.
- triglyceride (1-18:1, 2-16:1, 3-16:0) [lipid particle] → triglyceride (1-18:1, 2-16:1, 3-16:0) [endoplasmic reticulum membrane]. TAG (1-18:1, 2-16:1, 3-16:0) transport, ER membrane-lipid particle (reversible), no gene assigned.
- triglyceride (1-18:1, 2-16:1, 3-16:1) [endoplasmic reticulum membrane] → triglyceride (1-18:1, 2-16:1, 3-16:1) [lipid particle]. TAG (1-18:1, 2-16:1, 3-16:1) transport, ER membrane-lipid particle, no gene assigned.
- triglyceride (1-18:1, 2-16:1, 3-16:1) [lipid particle] → triglyceride (1-18:1, 2-16:1, 3-16:1) [endoplasmic reticulum membrane]. TAG (1-18:1, 2-16:1, 3-16:1) transport, ER membrane-lipid particle (reversible), no gene assigned.
- triglyceride (1-18:1, 2-16:1, 3-18:0) [endoplasmic reticulum membrane] → triglyceride (1-18:1, 2-16:1, 3-18:0) [lipid particle]. TAG (1-18:1, 2-16:1, 3-18:0) transport, ER membrane-lipid particle, no gene assigned.